Pentose phosphate pathway in Halcyon senegalensis

Class: Carbohydrate degradation. Proteins placed by automatic annotation (unreviewed entries).

Sub-pathway: D-glyceraldehyde 3-phosphate and beta-D-fructose 6-phosphate from D-ribose 5-phosphate and D-xylulose 5-phosphate (non-oxidative stage)
Step 2 of 3: transaldolase (EC 2.2.1.2). Genes: Taldo1 (HALSEN_R10910, A0A851YT21)
  D-sedoheptulose 7-phosphate + D-glyceraldehyde 3-phosphate = D-erythrose 4-phosphate + beta-D-fructose 6-phosphate [RHEA:17053]

Sub-pathway: D-ribulose 5-phosphate from D-glucose 6-phosphate (oxidative stage)
Step 2 of 3: 6-phosphogluconolactonase (EC 3.1.1.31). Genes: Pgls (HALSEN_R05652, A0A851ZC25)
  6-phospho-D-glucono-1,5-lactone + H2O = 6-phospho-D-gluconate + H(+) [RHEA:12556]
Step 2 of 3: 6-phosphogluconolactonase (EC 3.1.1.31); glucose-6-phosphate dehydrogenase (NADP(+)) (EC 1.1.1.49); glucose-6-phosphate dehydrogenase [NAD(P)(+)] (EC 1.1.1.363); glucose 1-dehydrogenase [NAD(P)(+)] (EC 1.1.1.47). Genes: H6pd (HALSEN_R06070, A0A851YNI5)
  6-phospho-D-glucono-1,5-lactone + H2O = 6-phospho-D-gluconate + H(+) [RHEA:12556]
  D-glucose 6-phosphate + NADP(+) = 6-phospho-D-glucono-1,5-lactone + NADPH + H(+) [RHEA:15841]
  D-glucose 6-phosphate + NAD(+) = 6-phospho-D-glucono-1,5-lactone + NADH + H(+) [RHEA:38215]
  D-galactose 6-phosphate + NADP(+) = 6-phospho-D-galactono-1,5-lactone + NADPH + H(+) [RHEA:62072]
  D-glucose 6-sulfate + NADP(+) = 6-sulfo-D-glucono-1,5-lactone + NADPH + H(+) [RHEA:62080]
  D-glucose + NAD(+) = D-glucono-1,5-lactone + NADH + H(+) [RHEA:14293]
  2-deoxy-D-glucose 6-phosphate + NAD(+) = 2-deoxy-6-phospho-D-glucono-1,5-lactone + NADH + H(+) [RHEA:62064]
  D-galactose 6-phosphate + NAD(+) = 6-phospho-D-galactono-1,5-lactone + NADH + H(+) [RHEA:62076]
  2-deoxy-D-glucose 6-phosphate + NADP(+) = 2-deoxy-6-phospho-D-glucono-1,5-lactone + NADPH + H(+) [RHEA:62068]
  D-glucosamine 6-phosphate + NADP(+) = 2-amino-2-deoxy-6-phospho-D-glucono-1,5-lactone + NADPH + 2 H(+) [RHEA:62088]
  D-glucose + NADP(+) = D-glucono-1,5-lactone + NADPH + H(+) [RHEA:14405]
Step 3 of 3: phosphogluconate dehydrogenase (NADP(+)-dependent, decarboxylating) (EC 1.1.1.44). Genes: Pgd (HALSEN_R06076, A0A851YT47)
  6-phospho-D-gluconate + NADP(+) = D-ribulose 5-phosphate + CO2 + NADPH [RHEA:10116]

Not placed at a step:
Other members. Genes: Rpia (HALSEN_R01981, A0A851YU09)
